Pathway: Phenylalanine metabolism - Devosia neptuniae
KEGG pathway dnp00360
Organism: Devosia neptuniae (Prokaryotes > Bacteria > Alphaproteobacteria > Devosia)
Genes are placed on KEGG's reference pathway by orthology. The organism may not use every step.
Class: Metabolism > Amino acid metabolism

[Reactions]
  trans-Cinnamate => cis-3-(3-Carboxyethenyl)-3,5-cyclohexadiene-1,2-diol. trans-Cinnamate + Oxygen + NADH + H+ <=> cis-3-(3-Carboxyethenyl)-3,5-cyclohexadiene-1,2-diol + NAD+ (R06783, EC 1.14.12.19). Catalysed by 3-phenylpropionate/trans-cinnamate dioxygenase ferredoxin reductase component: N8A98_21635; 3-phenylpropionate/trans-cinnamate dioxygenase ferredoxin component: N8A98_21630.
  Phenylpropanoate => cis-3-(Carboxy-ethyl)-3,5-cyclo-hexadiene-1,2-diol. Phenylpropanoate + Oxygen + NADH + H+ <=> cis-3-(Carboxy-ethyl)-3,5-cyclo-hexadiene-1,2-diol + NAD+ (R06782, EC 1.14.12.19). Catalysed by 3-phenylpropionate/trans-cinnamate dioxygenase ferredoxin reductase component: N8A98_21635; 3-phenylpropionate/trans-cinnamate dioxygenase ferredoxin component: N8A98_21630.
  Phenylpyruvate <=> L-Phenylalanine. L-Phenylalanine + 2-Oxoglutarate <=> Phenylpyruvate + L-Glutamate (R00694, EC 2.6.1.1, 2.6.1.9). Catalysed by aspartate aminotransferase: N8A98_15260; aspartate aminotransferase: N8A98_04995; histidinol-phosphate aminotransferase: hisC (N8A98_10865), N8A98_16505.
  D-Phenylalanine => Phenylpyruvate. D-Phenylalanine + H2O + Quinone <=> Phenylpyruvate + Ammonia + Hydroquinone (R01374, EC 1.4.5.1). Catalysed by D-amino-acid dehydrogenase: N8A98_10445.
  2-Phenylacetamide => Phenylacetic acid. 2-Phenylacetamide + H2O <=> Phenylacetic acid + Ammonia (R02540, EC 3.5.1.4). Catalysed by amidase: N8A98_17990.
